Organism: Oryza alta
Source: MapMan bin assignment (PLAZA 5.0)

Genes assigned to this bin (6):
GWHGAZTO049493 GWHGAZTO098619 GWHGAZTO096088 GWHGAZTO052211 GWHGAZTO076534 GWHGAZTO026639

MapMan bin: Vesicle trafficking > ER export trafficking > protein cargo receptor activities > P24 GPI-anchor protein cargo receptor complex > component p24-beta
Identifier: 22.1.2.1.1
Parent bin: Vesicle trafficking > ER export trafficking > protein cargo receptor activities > P24 GPI-anchor protein cargo receptor complex
